A KEGG organism pathway
Organism: Mycobacterium liflandii (Prokaryotes > Bacteria > Actinomycetota > Mycobacterium)
Projected from a reference pathway through KEGG orthologs, so not all of it need apply to this organism.

Reaction sequence 1 (genes listed for only part of it)
1) Acetyl-CoA => Pyruvate. 2 Reduced ferredoxin + Acetyl-CoA + CO2 + 2 H+ <=> 2 Oxidized ferredoxin + Pyruvate + CoA (R01196, EC 1.2.7.1, 1.2.7.11). Catalysed by 2-oxoglutarate/2-oxoacid ferredoxin oxidoreductase subunit alpha: porA (MULP_04040); 2-oxoglutarate/2-oxoacid ferredoxin oxidoreductase subunit beta: porB (MULP_04039); pyruvate-ferredoxin/flavodoxin oxidoreductase: MULP_03672. Alternatively: Pyruvate + CoA + Oxidized flavodoxin <=> Acetyl-CoA + CO2 + Reduced flavodoxin (R10866, EC 1.2.8.1). Catalysed by pyruvate-ferredoxin/flavodoxin oxidoreductase: MULP_03672.
2) Pyruvate => Phosphoenolpyruvate. ATP + Pyruvate + H2O <=> AMP + Phosphoenolpyruvate + Orthophosphate (R00199, EC 2.7.9.2). Catalysed by pyruvate, water dikinase: MULP_03674. Alternatively: ATP + Pyruvate + Orthophosphate <=> AMP + Phosphoenolpyruvate + Diphosphate (R00206, EC 2.7.9.1). Catalysed by pyruvate, orthophosphate dikinase: ppdK (MULP_04534).
3) Phosphoenolpyruvate => Oxaloacetate. Orthophosphate + Oxaloacetate <=> H2O + Phosphoenolpyruvate + CO2 (R00345, EC 4.1.1.31). Catalysed by phosphoenolpyruvate carboxylase: ppc (MULP_02690).
Alternative to steps 2-3: Pyruvate => Oxaloacetate. ATP + Pyruvate + HCO3- <=> ADP + Orthophosphate + Oxaloacetate (R00344, EC 6.4.1.1). Catalysed by pyruvate carboxylase: pca (MULP_01904).
4) Oxaloacetate => (S)-Malate. (S)-Malate + NAD+ <=> Oxaloacetate + NADH + H+ (R00342, EC 1.1.1.37). Catalysed by malate dehydrogenase: mdh (MULP_04372).
5) (S)-Malate <=> Fumarate. (S)-Malate <=> Fumarate + H2O (R01082, EC 4.2.1.2). Catalysed by fumarate hydratase, class II: fum (MULP_04584).
6) Fumarate <=> Succinate. Quinone + Succinate <=> Hydroquinone + Fumarate (R02164, EC 1.3.5.1). Catalysed by succinate dehydrogenase flavoprotein subunit: sdhA_1 (MULP_00514), sdhA (MULP_01356); succinate dehydrogenase iron-sulfur subunit: sdhB_1 (MULP_00513), sdhB (MULP_01355); succinate dehydrogenase cytochrome b subunit: sdhC (MULP_01358); succinate dehydrogenase membrane anchor subunit: sdhD (MULP_01357).
7) Succinate => Succinyl-CoA. ATP + Succinate + CoA <=> ADP + Orthophosphate + Succinyl-CoA (R00405, EC 6.2.1.5). Catalysed by succinyl-CoA synthetase alpha subunit: sucD (MULP_04764); succinyl-CoA synthetase beta subunit: sucC (MULP_04765).
8) Succinyl-CoA => 2-Oxoglutarate. 2 Reduced ferredoxin + Succinyl-CoA + CO2 + 2 H+ <=> 2 Oxidized ferredoxin + 2-Oxoglutarate + CoA (R01197, EC 1.2.7.11, 1.2.7.3). Catalysed by 2-oxoglutarate/2-oxoacid ferredoxin oxidoreductase subunit alpha: porA; 2-oxoglutarate/2-oxoacid ferredoxin oxidoreductase subunit beta: porB.
9) 2-Oxoglutarate => Isocitrate. Isocitrate + NADP+ <=> 2-Oxoglutarate + CO2 + NADPH + H+ (R00267, EC 1.1.1.42). Catalysed by isocitrate dehydrogenase: icd2 (MULP_00143), icd (MULP_01336).
10) Isocitrate => cis-Aconitate. Isocitrate <=> cis-Aconitate + H2O (R01900, EC 4.2.1.3). Catalysed by aconitate hydratase: acn (MULP_03326).
11) cis-Aconitate => Citrate. Citrate <=> cis-Aconitate + H2O (R01325, EC 4.2.1.3). Catalysed by aconitate hydratase: acn.
12) Citrate => (3S)-Citryl-CoA. Reaction R01322. No gene is listed for this step.
13) (3S)-Citryl-CoA => Oxaloacetate + Acetyl-CoA. Reaction R00354. No gene is listed for this step.

Further reactions
(S)-Methylmalonyl-CoA => (R)-Methylmalonyl-CoA. (R)-Methylmalonyl-CoA <=> (S)-Methylmalonyl-CoA (R02765, EC 5.1.99.1). Catalysed by methylmalonyl-CoA/ethylmalonyl-CoA epimerase: gloA_1 (MULP_04241).
(R)-Methylmalonyl-CoA <=> Succinyl-CoA (R00833, EC 5.4.99.2). Catalysed by methylmalonyl-CoA mutase: mutB (MULP_03309), mutA (MULP_03310); methylmalonyl-CoA mutase, C-terminal domain: mcmA2b (MULP_05026).
2-Methylfumaryl-CoA <=> 3-Methylfumaryl-CoA (R09283, EC 5.4.1.3). Catalysed by 2-methylfumaryl-CoA isomerase: MULP_04196.
Acetoacetyl-CoA => Acetyl-CoA. 2 Acetyl-CoA <=> CoA + Acetoacetyl-CoA (R00238, EC 2.3.1.16, 2.3.1.9). Catalysed by acetyl-CoA C-acetyltransferase: fadA2 (MULP_00505), MULP_02501, MULP_04197, fadA4 (MULP_04240), fadA3 (MULP_04608), MULP_04762, fadA (MULP_04893), ltp3 (MULP_05256), fadA5 (MULP_05285), fadA6_1 (MULP_05303).
10-Formyltetrahydrofolate => 5,10-Methenyltetrahydrofolate. 5,10-Methenyltetrahydrofolate + H2O <=> 10-Formyltetrahydrofolate + H+ (R01655, EC 3.5.4.9). Catalysed by methylenetetrahydrofolate dehydrogenase (NADP+) / methenyltetrahydrofolate cyclohydrolase: folD (MULP_01325).
5,10-Methenyltetrahydrofolate => 5,10-Methylenetetrahydrofolate. 5,10-Methylenetetrahydrofolate + NADP+ <=> 5,10-Methenyltetrahydrofolate + NADPH (R01220, EC 1.5.1.5). Catalysed by methylenetetrahydrofolate dehydrogenase (NADP+) / methenyltetrahydrofolate cyclohydrolase: folD.
Acetyl phosphate <=> Acetate. ATP + Acetate <=> ADP + Acetyl phosphate (R00315, EC 2.7.2.1). Catalysed by acetate kinase: ackA (MULP_00711).
Acetate => Acetyl-CoA. ATP + Acetate + CoA <=> AMP + Diphosphate + Acetyl-CoA (R00235, EC 6.2.1.1). Catalysed by acetyl-CoA synthetase: acs_1 (MULP_03738), acs (MULP_05431).

This pathway is Carbon fixation pathways in prokaryotes - Mycobacterium liflandii.
KEGG pathway mli00720
Class: Metabolism > Energy metabolism
